Secondary metabolism > terpenoids > carotenoid biosynthesis > carotenes > phytoene synthase (PSY)
Aquilegia oxysepala, MapMan bin assignment (PLAZA 5.0)

Identifier: 9.1.6.1.1
Parent bin: Secondary metabolism > terpenoids > carotenoid biosynthesis > carotenes

Genes assigned to this bin (4):
Aqoxy1G00427, Aqoxy1G01565, Aqoxy1G01566, Aqoxy3G00013
